Adenosylcobalamin biosynthesis in Vibrio cincinnatiensis DSM 19608

Class: Cofactor biosynthesis. Proteins placed by automatic annotation (unreviewed entries).

Sub-pathway: adenosylcobalamin from cob(II)yrinate a,c-diamide
Step 2 of 7: corrinoid adenosyltransferase (EC 2.5.1.17). Genes: SAMN02745782_00558 (A0A1T4L9S6)
  2 cob(II)alamin + reduced [electron-transfer flavoprotein] + 2 ATP = 2 adenosylcob(III)alamin + 2 triphosphate + oxidized [electron-transfer flavoprotein] + 3 H(+) [RHEA:28671]
  2 cob(II)yrinate a,c diamide + reduced [electron-transfer flavoprotein] + 2 ATP = 2 adenosylcob(III)yrinate a,c-diamide + 2 triphosphate + oxidized [electron-transfer flavoprotein] + 3 H(+) [RHEA:11528]
Step 5 of 7: adenosylcobinamide-phosphate guanylyltransferase (EC 2.7.7.62); adenosylcobinamide kinase (EC 2.7.1.156). Genes: SAMN02745782_00342 (A0A1T4KWV1)
  adenosylcob(III)inamide phosphate + GTP + H(+) = adenosylcob(III)inamide-GDP + diphosphate [RHEA:22712]
  adenosylcob(III)inamide + ATP = adenosylcob(III)inamide phosphate + ADP + H(+) [RHEA:15769]
  adenosylcob(III)inamide + GTP = adenosylcob(III)inamide phosphate + GDP + H(+) [RHEA:15765]
Step 7 of 7: adenosylcobinamide-GDP ribazoletransferase (EC 2.7.8.26). Genes: cobS (SAMN02745782_00343, A0A1T4KWT6)
  alpha-ribazole 5'-phosphate + adenosylcob(III)inamide-GDP = adenosylcob(III)alamin 5'-phosphate + GMP + H(+) [RHEA:23560]
  alpha-ribazole + adenosylcob(III)inamide-GDP = adenosylcob(III)alamin + GMP + H(+) [RHEA:16049]

Not placed at a step:
Other members. Genes: SAMN02745782_01192 (A0A1T4N3Y1)
